# Protein modification > targeting peptide maturation > mitochondrion > IMP inner mitochondrial membrane signal peptidase heterodimer

Organism: Ceratophyllum demersum
Source: MapMan bin assignment (PLAZA 5.0)

Protein modification > targeting peptide maturation > mitochondrion > IMP inner mitochondrial membrane signal peptidase heterodimer > component IMP1 (1):
- CDE09G0109

Protein modification > targeting peptide maturation > mitochondrion > IMP inner mitochondrial membrane signal peptidase heterodimer > component IMP2 (1):
CDE02G1377

Identifier: 18.11.2.1
Parent bin: Protein modification > targeting peptide maturation > mitochondrion
Child terms with annotated genes: Protein modification > targeting peptide maturation > mitochondrion > IMP inner mitochondrial membrane signal peptidase heterodimer > component IMP1 (1); Protein modification > targeting peptide maturation > mitochondrion > IMP inner mitochondrial membrane signal peptidase heterodimer > component IMP2 (1)
